Protein lipoylation via endogenous pathway in Microbulbifer agarilyticus

Class: Protein modification. Proteins placed by automatic annotation (unreviewed entries).

Sub-pathway: protein N(6)-(lipoyl)lysine from octanoyl-[acyl-carrier-protein]
Step 1 of 2: lipoyl(octanoyl) transferase (EC 2.3.1.181). Genes: lipB (Mag101_04745, A0A1Q2M2S2)
  octanoyl-[ACP] + L-lysyl-[protein] = N(6)-octanoyl-L-lysyl-[protein] + holo-[ACP] + H(+) [RHEA:17665]
Step 2 of 2: lipoyl synthase (EC 2.8.1.8). Genes: lipA (Mag101_04750, A0A1Q2M9M9)
  [[Fe-S] cluster scaffold protein carrying a second [4Fe-4S](2+) cluster] + N(6)-octanoyl-L-lysyl-[protein] + 2 oxidized [2Fe-2S]-[ferredoxin] + 2 S-adenosyl-L-methionine + 4 H(+) = [[Fe-S] cluster scaffold protein] + N(6)-[(R)-dihydrolipoyl]-L-lysyl-[protein] + 4 Fe(3+) + 2 hydrogen sulfide + 2 5'-deoxyadenosine + 2 L-methionine + 2 reduced [2Fe-2S]-[ferredoxin] [RHEA:16585]
